Pathway: Histidine metabolism - Anoxybacterium hadale
KEGG pathway ahad00340
Organism: Anoxybacterium hadale (Prokaryotes > Bacteria > Clostridia > Anoxybacterium)
The steps and any description are KEGG's general ones. This genome's genes are matched to them by orthology.
Only part of this genome's gene assignments is listed here.
Class: Metabolism > Amino acid metabolism

[Histidine biosynthesis, PRPP => histidine (module M00026, partly present)]
1) 5-Phospho-alpha-D-ribose 1-diphosphate <=> 1-(5-Phospho-D-ribosyl)-ATP. 1-(5-Phospho-D-ribosyl)-ATP + Diphosphate <=> ATP + 5-Phospho-alpha-D-ribose 1-diphosphate (R01071, EC 2.4.2.17). Catalysed by ATP phosphoribosyltransferase regulatory subunit: hisZ (FRZ06_19270).
2) 1-(5-Phospho-D-ribosyl)-ATP => Phosphoribosyl-AMP. Reaction R04035.
3) Phosphoribosyl-AMP => 5-(5-Phospho-D-ribosylaminoformimino)-1-(5-phosphoribosyl)-imidazole-4-carboxamide. Reaction R04037.
4) 5-(5-Phospho-D-ribosylaminoformimino)-1-(5-phosphoribosyl)-imidazole-4-carboxamide <=> N-(5'-Phospho-D-1'-ribulosylformimino)-5-amino-1-(5''-phospho-D-ribosyl)-4-imidazolecarboxamide (R04640, EC 5.3.1.16). Catalysed by phosphoribosylformimino-5-aminoimidazole carboxamide ribotide isomerase: hisA (FRZ06_19295).
5) N-(5'-Phospho-D-1'-ribulosylformimino)-5-amino-1-(5''-phospho-D-ribosyl)-4-imidazolecarboxamide => D-erythro-1-(Imidazol-4-yl)glycerol 3-phosphate. N-(5'-Phospho-D-1'-ribulosylformimino)-5-amino-1-(5''-phospho-D-ribosyl)-4-imidazolecarboxamide + L-Glutamine <=> D-erythro-1-(Imidazol-4-yl)glycerol 3-phosphate + 1-(5'-Phosphoribosyl)-5-amino-4-imidazolecarboxamide + L-Glutamate (R04558, EC 4.3.2.10). Catalysed by imidazole glycerol-phosphate synthase subunit HisF: hisF (FRZ06_19300); imidazole glycerol-phosphate synthase subunit HisH: hisH (FRZ06_19290).
6) D-erythro-1-(Imidazol-4-yl)glycerol 3-phosphate => 3-(Imidazol-4-yl)-2-oxopropyl phosphate. Reaction R03457.
7) 3-(Imidazol-4-yl)-2-oxopropyl phosphate <=> L-Histidinol phosphate. L-Histidinol phosphate + 2-Oxoglutarate <=> 3-(Imidazol-4-yl)-2-oxopropyl phosphate + L-Glutamate (R03243, EC 2.6.1.9). Catalysed by histidinol-phosphate aminotransferase: hisC (FRZ06_19280).
8) L-Histidinol phosphate => L-Histidinol. L-Histidinol phosphate + H2O <=> L-Histidinol + Orthophosphate (R03013, EC 3.1.3.15). Catalysed by histidinol-phosphatase (PHP family): FRZ06_04415.
9) L-Histidinol => L-Histidinal. L-Histidinol + NAD+ <=> L-Histidinal + NADH + H+ (R03012, EC 1.1.1.23). Catalysed by histidinol dehydrogenase: hisD (FRZ06_19275).
10) L-Histidinal => L-Histidine. L-Histidinal + H2O + NAD+ <=> L-Histidine + NADH + H+ (R01163, EC 1.1.1.23). Catalysed by histidinol dehydrogenase: hisD.

[Further reactions]
  N-Methylhistamine => Methylimidazole acetaldehyde. N-Methylhistamine + H2O + Oxygen <=> Methylimidazole acetaldehyde + Ammonia + Hydrogen peroxide (R04674, EC 1.4.3.4). Catalysed by monoamine oxidase: FRZ06_12220.
